Fatty acid elongation - Zymoseptoria tritici
KEGG pathway ztr00062
Organism: Zymoseptoria tritici (Eukaryotes > Fungi > Ascomycetes > Dothideomycetes)
Derived from the reference map by orthology, which does not show that the pathway is active here.
Class: Metabolism > Lipid metabolism

Fatty acid elongation in mitochondria (module M00085, partly present)
1. Acyl-CoA + Acetyl-CoA => 3-Oxoacyl-CoA. Reaction R00391. No gene is listed for this step.
2. 3-Oxoacyl-CoA <=> (3S)-3-Hydroxyacyl-CoA. (3S)-3-Hydroxyacyl-CoA + NAD+ <=> 3-Oxoacyl-CoA + NADH + H+ (R01778, EC 1.1.1.35). Catalysed by 3-hydroxyacyl-CoA dehydrogenase: MYCGRDRAFT_65829.
3. (3S)-3-Hydroxyacyl-CoA <=> trans-2,3-Dehydroacyl-CoA. (3S)-3-Hydroxyacyl-CoA <=> trans-2,3-Dehydroacyl-CoA + H2O (R02685, EC 4.2.1.17). Catalysed by enoyl-CoA hydratase: MYCGRDRAFT_38857.
4. trans-2,3-Dehydroacyl-CoA => Acyl-CoA. Acyl-CoA + NADP+ <=> trans-2,3-Dehydroacyl-CoA + NADPH + H+ (R07162, EC 1.3.1.38). Catalysed by mitochondrial enoyl-[acyl-carrier protein] reductase / trans-2-enoyl-CoA reductase: MYCGRDRAFT_84372.
5. From the substrate of step 1: Butanoyl-CoA + Acetyl-CoA => 3-Oxohexanoyl-CoA. Reaction R01177. No gene is listed for this step.
6. 3-Oxohexanoyl-CoA <=> (S)-Hydroxyhexanoyl-CoA. (S)-Hydroxyhexanoyl-CoA + NAD+ <=> 3-Oxohexanoyl-CoA + NADH + H+ (R04748, EC 1.1.1.35). Catalysed by 3-hydroxyacyl-CoA dehydrogenase: MYCGRDRAFT_65829.
7. (S)-Hydroxyhexanoyl-CoA <=> trans-Hex-2-enoyl-CoA. (S)-Hydroxyhexanoyl-CoA <=> trans-Hex-2-enoyl-CoA + H2O (R04749, EC 4.2.1.17). Catalysed by enoyl-CoA hydratase: MYCGRDRAFT_38857.
8. trans-Hex-2-enoyl-CoA => Hexanoyl-CoA. trans-Hex-2-enoyl-CoA + NADPH + H+ <=> Hexanoyl-CoA + NADP+ (R06985, EC 1.3.1.38). Catalysed by mitochondrial enoyl-[acyl-carrier protein] reductase / trans-2-enoyl-CoA reductase: MYCGRDRAFT_84372.
9. Hexanoyl-CoA + Acetyl-CoA => 3-Oxooctanoyl-CoA. Reaction R04747. No gene is listed for this step.
10. 3-Oxooctanoyl-CoA <=> (S)-3-Hydroxyoctanoyl-CoA. (S)-3-Hydroxyoctanoyl-CoA + NAD+ <=> 3-Oxooctanoyl-CoA + NADH + H+ (R04745, EC 1.1.1.35). Catalysed by 3-hydroxyacyl-CoA dehydrogenase: MYCGRDRAFT_65829.
11. (S)-3-Hydroxyoctanoyl-CoA <=> trans-Oct-2-enoyl-CoA. (S)-3-Hydroxyoctanoyl-CoA <=> trans-Oct-2-enoyl-CoA + H2O (R04746, EC 4.2.1.17). Catalysed by enoyl-CoA hydratase: MYCGRDRAFT_38857.
12. trans-Oct-2-enoyl-CoA => Octanoyl-CoA. Octanoyl-CoA + NADP+ <=> trans-Oct-2-enoyl-CoA + NADPH + H+ (R03776, EC 1.3.1.38). Catalysed by mitochondrial enoyl-[acyl-carrier protein] reductase / trans-2-enoyl-CoA reductase: MYCGRDRAFT_84372.
13. Octanoyl-CoA + Acetyl-CoA => 3-Oxodecanoyl-CoA. Reaction R03778. No gene is listed for this step.
14. 3-Oxodecanoyl-CoA <=> (S)-Hydroxydecanoyl-CoA. (S)-Hydroxydecanoyl-CoA + NAD+ <=> 3-Oxodecanoyl-CoA + NADH + H+ (R04743, EC 1.1.1.35). Catalysed by 3-hydroxyacyl-CoA dehydrogenase: MYCGRDRAFT_65829.
15. (S)-Hydroxydecanoyl-CoA <=> trans-Dec-2-enoyl-CoA. (S)-Hydroxydecanoyl-CoA <=> trans-Dec-2-enoyl-CoA + H2O (R04744, EC 4.2.1.17). Catalysed by enoyl-CoA hydratase: MYCGRDRAFT_38857.
16. trans-Dec-2-enoyl-CoA => Decanoyl-CoA. Decanoyl-CoA + NADP+ <=> trans-Dec-2-enoyl-CoA + NADPH + H+ (R04753, EC 1.3.1.38). Catalysed by mitochondrial enoyl-[acyl-carrier protein] reductase / trans-2-enoyl-CoA reductase: MYCGRDRAFT_84372.
17. Decanoyl-CoA + Acetyl-CoA => 3-Oxododecanoyl-CoA. Reaction R04742. No gene is listed for this step.
18. 3-Oxododecanoyl-CoA <=> (S)-3-Hydroxydodecanoyl-CoA. (S)-3-Hydroxydodecanoyl-CoA + NAD+ <=> 3-Oxododecanoyl-CoA + NADH + H+ (R04741, EC 1.1.1.35). Catalysed by 3-hydroxyacyl-CoA dehydrogenase: MYCGRDRAFT_65829.
19. (S)-3-Hydroxydodecanoyl-CoA <=> 2-trans-Dodecenoyl-CoA. (S)-3-Hydroxydodecanoyl-CoA <=> 2-trans-Dodecenoyl-CoA + H2O (R04170, EC 4.2.1.17). Catalysed by enoyl-CoA hydratase: MYCGRDRAFT_38857.
20. 2-trans-Dodecenoyl-CoA => Lauroyl-CoA. Lauroyl-CoA + NADP+ <=> 2-trans-Dodecenoyl-CoA + NADPH + H+ (R03856, EC 1.3.1.38). Catalysed by mitochondrial enoyl-[acyl-carrier protein] reductase / trans-2-enoyl-CoA reductase: MYCGRDRAFT_84372.
21. Lauroyl-CoA + Acetyl-CoA => 3-Oxotetradecanoyl-CoA. Reaction R03858. No gene is listed for this step.
22. 3-Oxotetradecanoyl-CoA <=> (S)-3-Hydroxytetradecanoyl-CoA. (S)-3-Hydroxytetradecanoyl-CoA + NAD+ <=> 3-Oxotetradecanoyl-CoA + NADH (R04739, EC 1.1.1.35). Catalysed by 3-hydroxyacyl-CoA dehydrogenase: MYCGRDRAFT_65829.
23. (S)-3-Hydroxytetradecanoyl-CoA <=> trans-Tetradec-2-enoyl-CoA. (S)-3-Hydroxytetradecanoyl-CoA <=> trans-Tetradec-2-enoyl-CoA + H2O (R04740, EC 4.2.1.17). Catalysed by enoyl-CoA hydratase: MYCGRDRAFT_38857.
24. trans-Tetradec-2-enoyl-CoA => Tetradecanoyl-CoA. Tetradecanoyl-CoA + NADP+ <=> trans-Tetradec-2-enoyl-CoA + NADPH + H+ (R03989, EC 1.3.1.38). Catalysed by mitochondrial enoyl-[acyl-carrier protein] reductase / trans-2-enoyl-CoA reductase: MYCGRDRAFT_84372.
25. Tetradecanoyl-CoA + Acetyl-CoA => 3-Oxopalmitoyl-CoA. Reaction R03991. No gene is listed for this step.
26. 3-Oxopalmitoyl-CoA <=> (S)-3-Hydroxyhexadecanoyl-CoA. (S)-3-Hydroxyhexadecanoyl-CoA + NAD+ <=> 3-Oxopalmitoyl-CoA + NADH + H+ (R04737, EC 1.1.1.35). Catalysed by 3-hydroxyacyl-CoA dehydrogenase: MYCGRDRAFT_65829.
27. (S)-3-Hydroxyhexadecanoyl-CoA <=> trans-Hexadec-2-enoyl-CoA. (S)-3-Hydroxyhexadecanoyl-CoA <=> trans-Hexadec-2-enoyl-CoA + H2O (R04738, EC 4.2.1.17). Catalysed by enoyl-CoA hydratase: MYCGRDRAFT_38857.
28. trans-Hexadec-2-enoyl-CoA => Palmitoyl-CoA. Palmitoyl-CoA + NADP+ <=> trans-Hexadec-2-enoyl-CoA + NADPH + H+ (R01278, EC 1.3.1.38). Catalysed by mitochondrial enoyl-[acyl-carrier protein] reductase / trans-2-enoyl-CoA reductase: MYCGRDRAFT_84372.

Further reactions
- Palmitoyl-CoA => Hexadecanoic acid. Palmitoyl-CoA + H2O <=> CoA + Hexadecanoic acid (R01274, EC 3.1.2.22). Catalysed by palmitoyl-protein thioesterase: MYCGRDRAFT_15930.
- Malonyl-CoA + Very-long-chain acyl-CoA => Very-long-chain 3-oxoacyl-CoA. Very-long-chain acyl-CoA + Malonyl-CoA <=> Very-long-chain 3-oxoacyl-CoA + CO2 + CoA (R10825, EC 2.3.1.199). Catalysed by fatty acid elongase 3: MYCGRDRAFT_101073.
- Very-long-chain 3-oxoacyl-CoA => Very-long-chain (3R)-3-hydroxyacyl-CoA. Very-long-chain (3R)-3-hydroxyacyl-CoA + NADP+ <=> Very-long-chain 3-oxoacyl-CoA + NADPH + H+ (R10826, EC 1.1.1.330). Catalysed by 17beta-estradiol 17-dehydrogenase / very-long-chain 3-oxoacyl-CoA reductase: MYCGRDRAFT_72043, MYCGRDRAFT_42395.
- Very-long-chain (3R)-3-hydroxyacyl-CoA => Very-long-chain trans-2,3-dehydroacyl-CoA. Very-long-chain (3R)-3-hydroxyacyl-CoA <=> Very-long-chain trans-2,3-dehydroacyl-CoA + H2O (R10827, EC 4.2.1.134). Catalysed by very-long-chain (3R)-3-hydroxyacyl-CoA dehydratase: MYCGRDRAFT_87635.
- Very-long-chain trans-2,3-dehydroacyl-CoA => Long-chain acyl-CoA. Very-long-chain acyl-CoA + NADP+ <=> Very-long-chain trans-2,3-dehydroacyl-CoA + NADPH + H+ (R10828, EC 1.3.1.93). Catalysed by very-long-chain enoyl-CoA reductase: MYCGRDRAFT_98769.

Modules complete in this genome
- Fatty acid elongation in endoplasmic reticulum (M00415)
